Coenzyme metabolism > tetrahydrofolate metabolism > dihydrofolate reductase
Lonicera japonica, MapMan bin assignment (PLAZA 5.0)

Identifier: 7.5.5
Parent bin: Coenzyme metabolism > tetrahydrofolate metabolism

Genes assigned to this bin (3):
- Lj4C789G13
- Lj5A195T75
- Lj9C375G10
